MapMan bin: Protein biosynthesis > ribosome biogenesis > small ribosomal subunit (SSU) > SSU processome > pre-40S ribosomal subunit nuclear assembly
Species: Eucalyptus grandis
Database: MapMan bin assignment (PLAZA 5.0)
Identifier: 17.1.3.2.1
Parent bin: Protein biosynthesis > ribosome biogenesis > small ribosomal subunit (SSU) > SSU processome
Child terms with annotated genes: Protein biosynthesis > ribosome biogenesis > small ribosomal subunit (SSU) > SSU processome > pre-40S ribosomal subunit nuclear assembly > MPP10 module (3); Protein biosynthesis > ribosome biogenesis > small ribosomal subunit (SSU) > SSU processome > pre-40S ribosomal subunit nuclear assembly > assembly factor (UTP7) (1); Protein biosynthesis > ribosome biogenesis > small ribosomal subunit (SSU) > SSU processome > pre-40S ribosomal subunit nuclear assembly > assembly factor (UTP14) (1); Protein biosynthesis > ribosome biogenesis > small ribosomal subunit (SSU) > SSU processome > pre-40S ribosomal subunit nuclear assembly > assembly factor (UTP11) (1); Protein biosynthesis > ribosome biogenesis > small ribosomal subunit (SSU) > SSU processome > pre-40S ribosomal subunit nuclear assembly > assembly factor (NOC4) (2); Protein biosynthesis > ribosome biogenesis > small ribosomal subunit (SSU) > SSU processome > pre-40S ribosomal subunit nuclear assembly > assembly factor (SWA3/RH36) (1); Protein biosynthesis > ribosome biogenesis > small ribosomal subunit (SSU) > SSU processome > pre-40S ribosomal subunit nuclear assembly > assembly factor (FAP7) (1); Protein biosynthesis > ribosome biogenesis > small ribosomal subunit (SSU) > SSU processome > pre-40S ribosomal subunit nuclear assembly > UtpA module (2); Protein biosynthesis > ribosome biogenesis > small ribosomal subunit (SSU) > SSU processome > pre-40S ribosomal subunit nuclear assembly > UtpB module (6); Protein biosynthesis > ribosome biogenesis > small ribosomal subunit (SSU) > SSU processome > pre-40S ribosomal subunit nuclear assembly > UtpC module (2); Protein biosynthesis > ribosome biogenesis > small ribosomal subunit (SSU) > SSU processome > pre-40S ribosomal subunit nuclear assembly > assembly factor (ENP1) (1); Protein biosynthesis > ribosome biogenesis > small ribosomal subunit (SSU) > SSU processome > pre-40S ribosomal subunit nuclear assembly > assembly factor (UTP2/NOP14) (1); Protein biosynthesis > ribosome biogenesis > small ribosomal subunit (SSU) > SSU processome > pre-40S ribosomal subunit nuclear assembly > assembly factor (Sof1) (1); Protein biosynthesis > ribosome biogenesis > small ribosomal subunit (SSU) > SSU processome > pre-40S ribosomal subunit nuclear assembly > assembly factor (Rrp9/YAO1) (1); Protein biosynthesis > ribosome biogenesis > small ribosomal subunit (SSU) > SSU processome > pre-40S ribosomal subunit nuclear assembly > assembly factor (RRP5) (1)

Protein biosynthesis > ribosome biogenesis > small ribosomal subunit (SSU) > SSU processome > pre-40S ribosomal subunit nuclear assembly > MPP10 module (3):
LOC104422052, LOC104426254, LOC104454557

Protein biosynthesis > ribosome biogenesis > small ribosomal subunit (SSU) > SSU processome > pre-40S ribosomal subunit nuclear assembly > assembly factor (UTP7) (1):
- LOC104421749 (probable U3 small nucleolar RNA-associated protein 7)

Protein biosynthesis > ribosome biogenesis > small ribosomal subunit (SSU) > SSU processome > pre-40S ribosomal subunit nuclear assembly > assembly factor (UTP14) (1):
LOC104426773

Protein biosynthesis > ribosome biogenesis > small ribosomal subunit (SSU) > SSU processome > pre-40S ribosomal subunit nuclear assembly > assembly factor (UTP11) (1):
LOC104443580

Protein biosynthesis > ribosome biogenesis > small ribosomal subunit (SSU) > SSU processome > pre-40S ribosomal subunit nuclear assembly > assembly factor (NOC4) (2):
LOC104415905 LOC104453496

Protein biosynthesis > ribosome biogenesis > small ribosomal subunit (SSU) > SSU processome > pre-40S ribosomal subunit nuclear assembly > assembly factor (SWA3/RH36) (1):
LOC104421120

Protein biosynthesis > ribosome biogenesis > small ribosomal subunit (SSU) > SSU processome > pre-40S ribosomal subunit nuclear assembly > assembly factor (FAP7) (1):
LOC104421686

Protein biosynthesis > ribosome biogenesis > small ribosomal subunit (SSU) > SSU processome > pre-40S ribosomal subunit nuclear assembly > UtpA module (2):
LOC104449943 LOC104449250

Protein biosynthesis > ribosome biogenesis > small ribosomal subunit (SSU) > SSU processome > pre-40S ribosomal subunit nuclear assembly > UtpB module (6):
LOC104441419, LOC104426617, LOC104437297, LOC104423157, Eucgr.K00076, LOC104425945

Protein biosynthesis > ribosome biogenesis > small ribosomal subunit (SSU) > SSU processome > pre-40S ribosomal subunit nuclear assembly > UtpC module (2):
LOC104420707, LOC104419742

Protein biosynthesis > ribosome biogenesis > small ribosomal subunit (SSU) > SSU processome > pre-40S ribosomal subunit nuclear assembly > assembly factor (ENP1) (1):
- LOC104448638 (bystin)

Protein biosynthesis > ribosome biogenesis > small ribosomal subunit (SSU) > SSU processome > pre-40S ribosomal subunit nuclear assembly > assembly factor (UTP2/NOP14) (1):
LOC104433365

Protein biosynthesis > ribosome biogenesis > small ribosomal subunit (SSU) > SSU processome > pre-40S ribosomal subunit nuclear assembly > assembly factor (Sof1) (1):
- LOC104424942 (DDB1- and CUL4-associated factor 13)

Protein biosynthesis > ribosome biogenesis > small ribosomal subunit (SSU) > SSU processome > pre-40S ribosomal subunit nuclear assembly > assembly factor (Rrp9/YAO1) (1):
- LOC104440715 (U3 snoRNP-associated protein-like EMB2271)

Protein biosynthesis > ribosome biogenesis > small ribosomal subunit (SSU) > SSU processome > pre-40S ribosomal subunit nuclear assembly > assembly factor (RRP5) (1):
- LOC104446325 (rRNA biogenesis protein RRP5)
